Pentose phosphate pathway in Helcobacillus massiliensis

Class: Carbohydrate degradation. Proteins placed by automatic annotation (unreviewed entries).

Sub-pathway: D-glyceraldehyde 3-phosphate and beta-D-fructose 6-phosphate from D-ribose 5-phosphate and D-xylulose 5-phosphate (non-oxidative stage)
Step 2 of 3: transaldolase (EC 2.2.1.2). Genes: tal (FHX50_000625, A0A839QY98)
  D-sedoheptulose 7-phosphate + D-glyceraldehyde 3-phosphate = D-erythrose 4-phosphate + beta-D-fructose 6-phosphate [RHEA:17053]

Sub-pathway: D-ribulose 5-phosphate from D-glucose 6-phosphate (oxidative stage)
Step 1 of 3: glucose-6-phosphate dehydrogenase (NADP(+)) (EC 1.1.1.49); glucose-6-phosphate dehydrogenase [NAD(P)(+)] (EC 1.1.1.363). Genes: zwf (FHX50_000624, A0A839R1G7)
  D-glucose 6-phosphate + NADP(+) = 6-phospho-D-glucono-1,5-lactone + NADPH + H(+) [RHEA:15841]
Step 2 of 3: 6-phosphogluconolactonase (EC 3.1.1.31). Genes: FHX50_000623 (A0A839QRH8)
  6-phospho-D-glucono-1,5-lactone + H2O = 6-phospho-D-gluconate + H(+) [RHEA:12556]
Step 3 of 3: phosphogluconate dehydrogenase (NADP(+)-dependent, decarboxylating) (EC 1.1.1.44). Genes: FHX50_002043 (A0A839QV45)
  6-phospho-D-gluconate + NADP(+) = D-ribulose 5-phosphate + CO2 + NADPH [RHEA:10116]
